UMP biosynthesis via de novo pathway in Anoxybacteroides voinovskiense

Class: Pyrimidine metabolism. Proteins placed by automatic annotation (unreviewed entries).

Sub-pathway: (S)-dihydroorotate from bicarbonate
Step 1 of 3: carbamoyl-phosphate synthase (glutamine-hydrolyzing) (EC 6.3.5.5); glutaminase (EC 3.5.1.2). Genes: carA (GGR02_000324, A0A840DR89), carA (GGR02_002174, A0A840DWM0)
  hydrogencarbonate + L-glutamine + 2 ATP + H2O = carbamoyl phosphate + L-glutamate + 2 ADP + phosphate + 2 H(+) [RHEA:18633]
  L-glutamine + H2O = L-glutamate + NH4(+) [RHEA:15889]
Step 1 of 3: carbamoyl-phosphate synthase (glutamine-hydrolyzing) (EC 6.3.5.5); carbamoyl-phosphate synthase (ammonia) (EC 6.3.4.16). Genes: carB (GGR02_000325, A0A840DSP7), carB (GGR02_002175, A0A840DY10)
  hydrogencarbonate + L-glutamine + 2 ATP + H2O = carbamoyl phosphate + L-glutamate + 2 ADP + phosphate + 2 H(+) [RHEA:18633]
  hydrogencarbonate + NH4(+) + 2 ATP = carbamoyl phosphate + 2 ADP + phosphate + 2 H(+) [RHEA:18029]
Step 2 of 3: aspartate carbamoyltransferase (EC 2.1.3.2). Genes: pyrB (GGR02_000322, A0A840DTW4)
  carbamoyl phosphate + L-aspartate = N-carbamoyl-L-aspartate + phosphate + H(+) [RHEA:20013]
Step 3 of 3: dihydroorotase (EC 3.5.2.3). Genes: pyrC (GGR02_000323, A0A840DQX1)
  (S)-dihydroorotate + H2O = N-carbamoyl-L-aspartate + H(+) [RHEA:24296]

Sub-pathway: orotate from (S)-dihydroorotate (NAD(+) route)
Step 1 of 1: dihydroorotate dehydrogenase (NAD(+)) (EC 1.3.1.14). Genes: pyrD (GGR02_000327, A0A840DGS3)
  (S)-dihydroorotate + NAD(+) = orotate + NADH + H(+) [RHEA:13513]
  (S)-dihydroorotate + A = orotate + AH2 [RHEA:18073]

Sub-pathway: UMP from orotate
Step 1 of 2: orotate phosphoribosyltransferase (EC 2.4.2.10). Genes: pyrE (GGR02_000329, A0A840DLK4)
  orotidine 5'-phosphate + diphosphate = orotate + 5-phospho-alpha-D-ribose 1-diphosphate [RHEA:10380]
Step 2 of 2: orotidine-5'-phosphate decarboxylase (EC 4.1.1.23). Genes: pyrF (GGR02_000328, A0A840DM48)
  orotidine 5'-phosphate + H(+) = UMP + CO2 [RHEA:11596]

Not placed at a step:
Other members. Genes: pyrK (GGR02_000326, A0A840DII6)
